IGHA2: predicted functional interactions
Reactome functional interaction network. Organism: Homo sapiens.

- IGHA2 has a predicted functional interaction (classifier score) with CD79A (0.97), FCRL2 (0.90), FCRL5 (0.96), IGHA1 (0.99), IGHD (0.91), IGHG1 (0.94), IGHG2 (0.99), IGHG3 (0.94), IGHG4 (0.94), IGHJ1 (0.89), IGHV1-18 (0.99), IGHV1-24 (0.97), IGHV1-3 (0.93), IGHV1-45 (0.97), IGHV1-58 (0.98), IGHV1-69D (0.94), IGHV2-26 (0.98), IGHV3-15 (1.00), IGHV3-20 (0.96), IGHV3-21 (1.00), IGHV3-43 (0.99), IGHV3-49 (0.99), IGHV3-64 (0.97), IGHV3-66 (0.97), IGHV3-72 (1.00), IGHV3-73 (0.98), IGHV3-74 (0.99), IGHV4-28 (0.99), IGHV4-31 (0.98), IGHV4-4 (0.96), IGHV4-61 (0.99), IGHV5-51 (0.99), IGHV6-1 (0.99), IGKV1-13 (0.90), IGKV1-27 (0.99), IGKV1-6 (0.99), IGKV1-8 (0.99), IGKV1-9 (1.00), IGKV1D-17 (0.89), IGKV1D-33 (0.94), IGKV1D-39 (0.98), IGKV1D-43 (0.90), IGKV1D-8 (0.98), IGKV2-24 (1.00), IGKV2-28 (0.98), IGKV2D-29 (0.97), IGKV3D-11 (0.99), IGKV3D-15 (1.00), IGKV6-21 (0.96), IGKV6D-21 (0.90), IGLV3-10 (0.96), IGLV3-9 (0.98), IGLV9-49 (0.92), TNFRSF17 (0.95).